# Vitamin B6 metabolism - Mycobacterium lepraemurium
KEGG pathway mlp00750
Organism: Mycobacterium lepraemurium (Prokaryotes > Bacteria > Actinomycetota > Mycobacterium)
Projected from a reference pathway through KEGG orthologs, so not all of it need apply to this organism.
Class: Metabolism > Metabolism of cofactors and vitamins

Reactions:
* 2-Oxo-3-hydroxy-4-phosphobutanoate <=> O-Phospho-4-hydroxy-L-threonine. O-Phospho-4-hydroxy-L-threonine + 2-Oxoglutarate <=> 2-Oxo-3-hydroxy-4-phosphobutanoate + L-Glutamate (R05085, EC 2.6.1.52). Catalysed by phosphoserine aminotransferase: MLM_0966.
* Pyridoxine phosphate => Pyridoxal phosphate. Pyridoxine phosphate + Oxygen <=> Hydrogen peroxide + Pyridoxal phosphate (R00278, EC 1.4.3.5). Catalysed by pyridoxamine 5'-phosphate oxidase: MLM_0971.
* D-Ribose 5-phosphate + D-Glyceraldehyde 3-phosphate + L-Glutamine => Pyridoxal phosphate. D-Ribose 5-phosphate + D-Glyceraldehyde 3-phosphate + L-Glutamine <=> Pyridoxal phosphate + L-Glutamate + 3 H2O + Orthophosphate (R10089, EC 4.3.3.6). Catalysed by pyridoxal 5'-phosphate synthase pdxS subunit: MLM_1613; pyridoxal 5'-phosphate synthase pdxT subunit: MLM_1615.
* O-Phospho-4-hydroxy-L-threonine => 4-Hydroxy-L-threonine. O-Phospho-4-hydroxy-L-threonine + H2O <=> 4-Hydroxy-L-threonine + Orthophosphate (R05086, EC 4.2.3.1). Catalysed by threonine synthase: MLM_1384.
* Pyridoxine <=> Pyridoxal. Pyridoxine + NADP+ <=> Pyridoxal + NADPH + H+ (R01708, EC 1.1.1.65). Catalysed by pyridoxine 4-dehydrogenase: MLM_1600.
* Pyridoxine <=> Pyridoxal. Pyridoxine + Oxygen <=> Pyridoxal + Hydrogen peroxide (R01711, EC 1.4.3.5). Catalysed by pyridoxamine 5'-phosphate oxidase: MLM_0971.
* Pyridoxamine phosphate => Pyridoxal phosphate. Pyridoxamine phosphate + H2O + Oxygen <=> Pyridoxal phosphate + Ammonia + Hydrogen peroxide (R00277, EC 1.4.3.5). Catalysed by pyridoxamine 5'-phosphate oxidase: MLM_0971.
* Pyridoxamine <=> Pyridoxal. Pyridoxamine + H2O + Oxygen <=> Pyridoxal + Ammonia + Hydrogen peroxide (R01710, EC 1.4.3.5). Catalysed by pyridoxamine 5'-phosphate oxidase: MLM_0971.

Modules complete in this genome:
* Pyridoxal phosphate biosynthesis, R5P + glyceraldehyde-3P + glutamine => pyridoxal-P (M00916)
